Nutrient uptake > nitrogen assimilation > ammonium assimilation > glutamate synthase activities
Manihot esculenta, MapMan bin assignment (MapMan store resource 540)

Identifier: 25.1.4.2
Parent bin: Nutrient uptake > nitrogen assimilation > ammonium assimilation
Child terms with annotated genes: Nutrient uptake > nitrogen assimilation > ammonium assimilation > glutamate synthase activities > Fd-dependent glutamate synthase (Fd-GOGAT) (1); Nutrient uptake > nitrogen assimilation > ammonium assimilation > glutamate synthase activities > NADH-dependent glutamate synthase (NADH-GOGAT) (1)

Nutrient uptake > nitrogen assimilation > ammonium assimilation > glutamate synthase activities > Fd-dependent glutamate synthase (Fd-GOGAT) (1):
LOC110622961

Nutrient uptake > nitrogen assimilation > ammonium assimilation > glutamate synthase activities > NADH-dependent glutamate synthase (NADH-GOGAT) (1):
LOC110617349
